Urea cycle in Talaromyces pinophilus

Class: Nitrogen metabolism. Proteins placed by automatic annotation (unreviewed entries).

Sub-pathway: L-ornithine and urea from L-arginine
Step 1 of 1: arginase (EC 3.5.3.1). Genes: TCE0_034f11493 (A0A6V8HFJ8)
  L-arginine + H2O = urea + L-ornithine [RHEA:20569]
